Gut microbiome atlas model msp_0549: fatty acid beta-oxidation II (peroxisome)
Organism: unclassified Prevotella (metagenomic species pangenome msp_0549)
5 reactions.
The model file names no subsystems; reactions are grouped by the subsystem or pathway that their identifiers have in BiGG, VMH, KEGG or MetaCyc, so a group may be only a fragment of its pathway.

reaction | equation | compartment | EC | gene rule | PMID
acyl-CoA oxidase (octadecanoyl-CoA), peroxisomal | O2 + strcoa -> H2O2 + (2E)-Octadecenoyl-CoA | cytosol | 1.3.3.6 | - | -
acyl-CoA oxidase (hexadecanoyl-CoA), peroxisomal | O2 + Palmitoyl-CoA -> H2O2 + (2E)-Hexadecenoyl-CoA | cytosol | 1.3.3.6 | - | -
acyl-CpA oxidase (tetradecanoyl-CoA), peroxisomal | O2 + Myristoyl-CoA -> H2O2 + (2E)-Tetradecenoyl-CoA | cytosol | 1.3.3.6 | - | -
acyl-CoA oxidase (dodecanoyl-CoA), peroxisomal | O2 + Lauroyl-CoA -> H2O2 + (2E)-Dodecenoyl-CoA | cytosol | 1.3.3.6 | - | -
acyl-CoA oxidase (decanoyl-CoA), peroxisomal | O2 + Decanoyl-CoA -> H2O2 + (2E)-Decenoyl-CoA | cytosol | 1.3.3.6 | - | -